MapMan bin: Cytoskeleton organisation > cytoskeleton-plasma membrane-cell wall interface > regulatory protein (IQD13) of microtubule-plasma membrane linkage
Species: Chenopodium quinoa
Database: MapMan bin assignment (MapMan store resource 546)
Identifier: 20.6.2
Parent bin: Cytoskeleton organisation > cytoskeleton-plasma membrane-cell wall interface

Genes assigned to this bin (2):
- aur62002397-ra
- aur62023786-ra
